Carbohydrate-active enzymes of one genome, by CAZy family (locus or protein name [GenBank protein]).
Glycoside Hydrolases (GH) in 9 proteins; GlycosylTransferases (GT) in 8 proteins; Carbohydrate Esterases (CE) in 1 proteins; Carbohydrate-Binding Modules (CBM) in 3 proteins

GH3
  FIT31_00002 [CAP3154169.1]
  FIT31_00625 (BglX) [CAP3189181.1]
GH23
  FIT31_00258 (MltE) [CAP3168244.1]
GH63
  FIT31_00375 (TreA) [CAP3175374.1]
GH77
  FIT31_00162 [CAP3162345.1]
GH170
  FIT31_01440 [CAP3233318.1]
GHnc
  FIT31_00529 [CAP3183717.1]
  FIT31_00717 (MltG) [CAP3194112.1]
  FIT31_00743 (RlpA) [CAP3195581.1]
GT2
  FIT31_00573 (WcaA) [CAP3186184.1]
  FIT31_00190 (LapB) [CAP3163989.1]
GT4
  FIT31_00453 (RfaB) [CAP3179358.1]
GT28
  FIT31_00775 (MurG) [CAP3197421.1]
GT51
  FIT31_00740 (MrcA) [CAP3195437.1]
GT119
  FIT31_00727 (RodA) [CAP3194710.1]
  FIT31_00301 (FtsW) [CAP3170903.1]
GTnc
  FIT31_00672 [CAP3191356.1]
CE9
  FIT31_00147 (NagA) [CAP3161359.1]
CBM50
  FIT31_00770 (NlpD) [CAP3197101.1]
CBM50+CBM50
  FIT31_00261 (LysM) [CAP3168472.1]
CBM50+CBM50+CBM50+CBM50+CBM50
  FIT31_00631 (LysM) [CAP3189348.1]

This is Borreliella burgdorferi K73.